Two-component system - Pseudomonas izuensis
KEGG pathway piz02020
Organism: Pseudomonas izuensis (Prokaryotes > Bacteria > other Gammaproteobacteria > Pseudomonas)
Derived from the reference map by orthology, which does not show that the pathway is active here.
Class: Environmental Information Processing > Signal transduction

Interactions and regulation (reference wiring, genes placed by orthology):
- Orthophosphate is linked to phoR (relation type not given).
- phoR activates phoB by phosphorylation.
- Magnesium cation is linked to LAB08_R46970 [phoQ] (relation type not given).
- LAB08_R46970 [phoQ] activates LAB08_R46980 [phoP] by phosphorylation.
- Polymyxin B is linked to LAB08_R46970 [phoQ] (relation type not given).
- Potassium cation is linked to LAB08_R02300 [envZ] (relation type not given).
- LAB08_R02300 [envZ] activates ompR by phosphorylation.
- LAB08_R47020 [rstB] activates LAB08_R47030 [rstA] by phosphorylation.
- LAB08_R14420 [cpxR] induces expression of LAB08_R12820 [degP].
- csrA induces expression of LAB08_R46820 [barA].
- LAB08_R46820 [barA] activates uvrY by phosphorylation.
- Copper is linked to LAB08_R50640 [cusS]/LAB08_R17070 [cusS] (relation type not given).
- LAB08_R50640 [cusS]/LAB08_R17070 [cusS] activates LAB08_R50630 [cusR]/LAB08_R17080 [cusR] by phosphorylation.
- LAB08_R50630 [cusR]/LAB08_R17080 [cusR] induces expression of LAB08_R32950 [cusF], LAB08_R32970 [cusB] and LAB08_R32960 [cusA].
- LAB08_R42160 [evgS]/LAB08_R43240 [evgS] activates LAB08_R49660 [evgA]/LAB08_R42170 [evgA]/LAB08_R43230 [evgA] by phosphorylation.
- L-Noradrenaline/L-Adrenaline activates LAB08_R42770 [qseC].
- LAB08_R42770 [qseC] activates LAB08_R42780 [qseB] by phosphorylation.
- LAB08_R42780 [qseB] induces expression of LAB08_R46120 [fliC], LAB08_R45830 [fliA] and motA/LAB08_R45780 [motA].
- Potassium cation activates LAB08_R15320 [kdpD].
- LAB08_R15320 [kdpD] activates LAB08_R15330 [kdpE] by phosphorylation.
- LAB08_R15330 [kdpE] induces expression of kdpA, kdpB, kdpC and kdpF.
- LAB08_R12730 [tctE] activates LAB08_R12720 [tctD] by phosphorylation.
- LAB08_R12720 [tctD] induces expression of LAB08_R12680 [tctA]/LAB08_R21170 [tctA], LAB08_R12690 [tctB]/LAB08_R21160 [tctB] and LAB08_R12700 [tctC]/LAB08_R21150 [tctC].
- LAB08_R06020 [pprA] activates LAB08_R06050 [pprB] by phosphorylation.
- LAB08_R06050 [pprB] induces expression of LAB08_R26910 [fimD] and cpaB group (cpaB, LAB08_R06130 [cpaC], LAB08_R06120 [cpaE], LAB08_R06110 [cpaF], LAB08_R06100 [tadB], LAB08_R06090 [tadC], LAB08_R06080 [tadD], LAB08_R06010 [tadG]).
- Nitrogen is linked to glnL (relation type not given).
- glnL activates ntrC by phosphorylation.
- ntrC induces expression of glnA group (glnA, LAB08_R57910 [glnA], LAB08_R57930 [glnA], LAB08_R27760 [glnA], LAB08_R33180 [glnA], LAB08_R33500 [glnA], LAB08_R34760 [glnA], LAB08_R34910 [glnA], LAB08_R47160 [glnA]).
- Succinate/(S)-Malate/L-Aspartate is linked to LAB08_R49100 [dctB]/LAB08_R02530 [dctB] (relation type not given).
- LAB08_R49100 [dctB]/LAB08_R02530 [dctB] activates LAB08_R49110 [dctD]/LAB08_R02520 [dctD] by phosphorylation.
- LAB08_R49110 [dctD]/LAB08_R02520 [dctD] induces expression of LAB08_R18680 [dctA] group (LAB08_R18680 [dctA], LAB08_R20680 [dctA], LAB08_R34670 [dctA], LAB08_R46950 [dctA]).
- LAB08_R52500 [pilS] activates the complex of LAB08_R52510 [pilR] + LAB08_R07820 [rpoN] by phosphorylation.
- The complex of LAB08_R52510 [pilR] + LAB08_R07820 [rpoN] induces expression of LAB08_R52200 [pilA].
- LAB08_R00450 [kinB] activates algB by phosphorylation.
- algB induces expression of LAB08_R50410 [algD].
- L-Noradrenaline/L-Adrenaline is linked to LAB08_R42770 [qseC] (relation type not given).
- The complex of LAB08_R56960 [pilJ] + LAB08_R56950 [chpA] + LAB08_R56970 [pilI] activates pilG and pilH by phosphorylation.
- The complex of LAB08_R45800 [cheA] + LAB08_R16530 [aer] group (LAB08_R16530 [aer], LAB08_R47970 [mcp], LAB08_R48320 [mcp], LAB08_R48760 [mcp], LAB08_R51140 [mcp], LAB08_R51670 [mcp], LAB08_R01620 [mcp], LAB08_R03170 [mcp], LAB08_R03420 [mcp], LAB08_R04080 [mcp], LAB08_R04110 [mcp], LAB08_R06210 [mcp], LAB08_R06680 [mcp], LAB08_R07180 [mcp], LAB08_R13400 [mcp], LAB08_R20420 [mcp], LAB08_R21050 [mcp], LAB08_R22260 [mcp], LAB08_R24750 [mcp], LAB08_R34150 [mcp], LAB08_R36880 [mcp], LAB08_R37890 [mcp], LAB08_R41470 [mcp], LAB08_R41490 [mcp], LAB08_R44990 [mcp], LAB08_R47760 [mcp]) + LAB08_R45740 [cheW]/LAB08_R45750 [cheW] activates LAB08_R45820 [cheY], LAB08_R30250 [cheB]/LAB08_R45790 [cheB]/LAB08_R26300 [cheBR] and LAB08_R08500 [cheV]/LAB08_R43020 [cheV]/LAB08_R47100 [cheV] by phosphorylation.
- LAB08_R30250 [cheB]/LAB08_R45790 [cheB]/LAB08_R26300 [cheBR] inhibits LAB08_R16530 [aer] group by demethylation.
- LAB08_R30260 [cheR]/LAB08_R47090 [cheR]/LAB08_R26300 [cheBR] activates LAB08_R16530 [aer] group by methylation.
- The complex of LAB08_R10370 [wspA] + LAB08_R10380 [wspB]/LAB08_R10400 [wspD] + LAB08_R10410 [wspE] activates LAB08_R10430 [wspR] and LAB08_R10420 [wspF] by phosphorylation.
- LAB08_R10420 [wspF] inhibits LAB08_R10370 [wspA] by demethylation.
- LAB08_R10430 [wspR] is linked to 3',5'-Cyclic diGMP (relation type not given).
- Fe-enterobactin is linked to LAB08_R46800 [pfeS] (relation type not given).
- LAB08_R46800 [pfeS] activates LAB08_R46810 [pfeR] by phosphorylation.
- LAB08_R10390 [wspC] activates LAB08_R10370 [wspA] by methylation.
- LAB08_R58580 [algR] induces expression of LAB08_R50410 [algD].
- LAB08_R46070 [flrA] induces expression of LAB08_R46060 [flrB].
- LAB08_R46060 [flrB] activates LAB08_R46050 [flrC] by phosphorylation.
- LAB08_R07820 [rpoN] induces expression of LAB08_R46060 [flrB].
- LAB08_R07820 [rpoN] induces expression of LAB08_R10190 [aauS].
- LAB08_R10190 [aauS] activates LAB08_R10180 [aauR] by phosphorylation.
- LAB08_R10180 [aauR] induces expression of LAB08_R18240 [aspQ], LAB08_R10200 [gltL], LAB08_R10210 [gltK], LAB08_R10220 [gltJ] and LAB08_R10230 [gltI]/LAB08_R18780 [gltI].
- L-Glutamate is linked to LAB08_R10190 [aauS] (relation type not given).
- LAB08_R07460 [regB] activates LAB08_R07470 [regA] by phosphorylation.
- LAB08_R07470 [regA] induces expression of LAB08_R24560 [CYC]/LAB08_R38770 [CYC]/LAB08_R21120 [CYC], petA, LAB08_R50920 [CYTB], LAB08_R50910 [CYC1], ccoN, ccoO, LAB08_R16450 [ccoQ]/LAB08_R16490 [ccoQ], ccoP, LAB08_R52990 [cydA]/LAB08_R33060 [cydA] and cydB.
- LAB08_R43280 [sagS] activates LAB08_R45960 [hptB] by phosphorylation.
- LAB08_R45960 [hptB] activates LAB08_R45970 [hsbR] by phosphorylation.
- LAB08_R45970 [hsbR] inhibits LAB08_R45980 [hsbA] by phosphorylation.
- LAB08_R45980 [hsbA] inhibits flgM.
- flgM inhibits LAB08_R45830 [fliA].
- LAB08_R46690 [two-component system, sensor histidine kinase] activates LAB08_R45960 [hptB] by phosphorylation.
- LAB08_R32590 [two-component system, sensor histidine kinase] activates LAB08_R45960 [hptB] by phosphorylation.

Genes:
- phoR (LAB08_R59550): phosphate regulon sensor histidine kinase PhoR [K07636; EC 2.7.13.3]
- phoB (LAB08_R59540): phosphate regulon transcriptional regulator PhoB [K07657]
- LAB08_R07240: alkaline phosphatase D family protein [K01113; EC 3.1.3.1]
- LAB08_R04200: alkaline phosphatase family protein [K01113; EC 3.1.3.1]
- LAB08_R59630: phosphate ABC transporter substrate-binding protein PstS [K02040]
- LAB08_R39740: substrate-binding domain-containing protein [K02040]
- LAB08_R46970: HAMP domain-containing protein [K07637; EC 2.7.13.3]
- LAB08_R46980: response regulator [K07660]
- LAB08_R02300: HAMP domain-containing protein [K07638; EC 2.7.13.3]
- ompR (LAB08_R02290): two-component system response regulator OmpR [K07659]
- LAB08_R14420: response regulator transcription factor [K07662]
- LAB08_R47020: HAMP domain-containing protein [K07639; EC 2.7.13.3]
- LAB08_R47030: response regulator [K07661]
- LAB08_R12820: DegQ family serine endoprotease [K04771; EC 3.4.21.107]
- LAB08_R21570: efflux RND transporter periplasmic adaptor subunit [K07799]
- LAB08_R31210: MdtA/MuxA family multidrug efflux RND transporter periplasmic adaptor subunit [K07799]
- LAB08_R31200: MdtB/MuxB family multidrug efflux RND transporter permease subunit [K07788]
- LAB08_R31190: efflux RND transporter permease subunit [K07789]
- arnB (LAB08_R27630): UDP-4-amino-4-deoxy-L-arabinose aminotransferase [K07806; EC 2.6.1.87]
- LAB08_R50640: heavy metal sensor histidine kinase [K07644; EC 2.7.13.3]
- LAB08_R17070: heavy metal sensor histidine kinase [K07644; EC 2.7.13.3]
- LAB08_R50630: heavy metal response regulator transcription factor [K07665]
- LAB08_R17080: heavy metal response regulator transcription factor [K07665]
- LAB08_R32950: copper-binding protein [K07810]
- LAB08_R32970: efflux RND transporter periplasmic adaptor subunit [K07798]
- LAB08_R32960: efflux RND transporter permease subunit [K07787]
- LAB08_R42770: sensor histidine kinase N-terminal domain-containing protein [K07645; EC 2.7.13.3]
- LAB08_R42780: response regulator [K07666]
- LAB08_R46120: flagellin [K02406]
- LAB08_R45830: RNA polymerase sigma factor FliA [K02405]
- motA (LAB08_R04680): flagellar motor stator protein MotA [K02556]
- LAB08_R45780: flagellar motor protein [K02556]
- LAB08_R15320: sensor histidine kinase KdpD [K07646; EC 2.7.13.3]
- LAB08_R15330: response regulator [K07667]
- kdpA (LAB08_R15290): potassium-transporting ATPase subunit KdpA [K01546]
- kdpB (LAB08_R15300): potassium-transporting ATPase subunit KdpB [K01547; EC 7.2.2.6]
- kdpC (LAB08_R15310): potassium-transporting ATPase subunit KdpC [K01548]
- kdpF (LAB08_R15280): K(+)-transporting ATPase subunit F [K01545]
- LAB08_R12730: sensor histidine kinase [K07649; EC 2.7.13.3]
- LAB08_R12720: response regulator [K07774]
- LAB08_R12680: tripartite tricarboxylate transporter permease [K07793]
- LAB08_R21170: tripartite tricarboxylate transporter permease [K07793]
- LAB08_R12690: tripartite tricarboxylate transporter TctB family protein [K07794]
- LAB08_R21160: tripartite tricarboxylate transporter TctB family protein [K07794]
- LAB08_R12700: tripartite tricarboxylate transporter substrate binding protein [K07795]
- LAB08_R21150: tripartite tricarboxylate transporter substrate binding protein [K07795]
- LAB08_R00680: COX15/CtaA family protein [K02259; EC 1.17.99.9]
- dnaA (LAB08_R00010): chromosomal replication initiator protein DnaA [K02313]
- mprF (LAB08_R11410): bifunctional lysylphosphatidylglycerol flippase/synthetase MprF [K14205; EC 2.3.2.3]
- LAB08_R48640: OprD family porin [K18093; EC 3.4.21.-]
- LAB08_R29740: OprD family porin [K18093; EC 3.4.21.-]
- LAB08_R38940: D-alanyl-D-alanine dipeptidase [K08641; EC 3.4.13.22]
- LAB08_R46800: sensor histidine kinase [K19609; EC 2.7.13.3]
- LAB08_R46810: response regulator transcription factor [K19610]
- LAB08_R58580: response regulator transcription factor [K08083]
- LAB08_R50410: nucleotide sugar dehydrogenase [K00066; EC 1.1.1.132]
- LAB08_R17490: response regulator transcription factor [K07684]
- LAB08_R50130: response regulator transcription factor [K07687]
- LAB08_R46820: response regulator [K07678; EC 2.7.13.3]
- uvrY (LAB08_R25710): UvrY/SirA/GacA family response regulator transcription factor [K07689]
- csrA (LAB08_R14670): carbon storage regulator CsrA [K03563]
- csrA (LAB08_R18200): carbon storage regulator CsrA [K03563]
- csrA (LAB08_R47340): carbon storage regulator CsrA [K03563]
- LAB08_R42160: transporter substrate-binding domain-containing protein [K07679; EC 2.7.13.3]
- LAB08_R43240: transporter substrate-binding domain-containing protein [K07679; EC 2.7.13.3]
- LAB08_R49660: response regulator transcription factor [K07690]
- LAB08_R42170: response regulator transcription factor [K07690]
- LAB08_R43230: response regulator transcription factor [K07690]
- LAB08_R41260: class C beta-lactamase [K01467; EC 3.5.2.6]
- LAB08_R06020: PAS domain-containing protein [K27076; EC 2.7.13.3]
- LAB08_R06050: response regulator transcription factor [K27077]
- LAB08_R26910: fimbrial biogenesis outer membrane usher protein [K07347]
- cpaB (LAB08_R06140): Flp pilus assembly protein CpaB [K02279]
- LAB08_R06130: type II and III secretion system protein family protein [K02280]
- LAB08_R06120: pilus assembly protein CpaE [K02282]
- LAB08_R06110: CpaF family protein [K02283; EC 7.4.2.8]
- LAB08_R06100: type II secretion system F family protein [K12510]
- LAB08_R06090: type II secretion system F family protein [K12511]
- LAB08_R06080: tetratricopeptide repeat protein [K27079]
- LAB08_R06010: hypothetical protein [K27080]
- LAB08_R10820: [protein-PII] uridylyltransferase [K00990; EC 2.7.7.59]
- glnL (LAB08_R03050): nitrogen regulation protein NR(II) [K07708; EC 2.7.13.3]
- ntrC (LAB08_R03040): nitrogen regulation protein NR(I) [K07712]
- LAB08_R57910: glutamine synthetase [K01915; EC 6.3.1.2]
- LAB08_R57930: glutamine synthetase [K01915; EC 6.3.1.2]
- glnA (LAB08_R03080): glutamate--ammonia ligase [K01915; EC 6.3.1.2]
- LAB08_R27760: glutamine synthetase [K01915; EC 6.3.1.2]
- LAB08_R33180: glutamine synthetase [K01915; EC 6.3.1.2]
- LAB08_R33500: glutamine synthetase [K01915; EC 6.3.1.2]
- LAB08_R34760: glutamine synthetase [K01915; EC 6.3.1.2]
- LAB08_R34910: glutamine synthetase [K01915; EC 6.3.1.2]
- LAB08_R47160: glutamine synthetase [K01915; EC 6.3.1.2]
- LAB08_R52070: sigma-54-dependent Fis family transcriptional regulator [K07713]
- LAB08_R51690: short-chain fatty acid transporter [K02106]
- LAB08_R06190: acetyl-CoA C-acetyltransferase [K00626; EC 2.3.1.9]
- LAB08_R20300: acetyl-CoA C-acetyltransferase [K00626; EC 2.3.1.9]
- LAB08_R25180: acetyl-CoA C-acyltransferase [K00626; EC 2.3.1.9]
- LAB08_R27330: acetyl-CoA C-acyltransferase [K00626; EC 2.3.1.9]
- LAB08_R35720: acetyl-CoA C-acyltransferase [K00626; EC 2.3.1.9]
- LAB08_R40650: acetyl-CoA C-acetyltransferase [K00626; EC 2.3.1.9]
- LAB08_R41020: acetyl-CoA C-acyltransferase [K00626; EC 2.3.1.9]
- LAB08_R42000: acetyl-CoA C-acyltransferase family protein [K00626; EC 2.3.1.9]
- LAB08_R43760: acetyl-CoA C-acetyltransferase [K00626; EC 2.3.1.9]
- LAB08_R43850: acetyl-CoA C-acetyltransferase [K00626; EC 2.3.1.9]
- LAB08_R49100: sensor histidine kinase [K10125; EC 2.7.13.3]
- LAB08_R02530: sensor histidine kinase [K10125; EC 2.7.13.3]
- LAB08_R49110: sigma-54-dependent Fis family transcriptional regulator [K10126]
- LAB08_R02520: sigma-54-dependent Fis family transcriptional regulator [K10126]
- LAB08_R18680: C4-dicarboxylate transporter DctA [K11103]
- LAB08_R20680: dicarboxylate/amino acid:cation symporter [K11103]
- LAB08_R34670: C4-dicarboxylate transporter DctA [K11103]
- LAB08_R46950: dicarboxylate/amino acid:cation symporter [K11103]
- LAB08_R52500: sensor histidine kinase [K02668; EC 2.7.13.3]
- LAB08_R52510: sigma-54-dependent Fis family transcriptional regulator [K02667]
- LAB08_R07820: RNA polymerase factor sigma-54 [K03092]
- LAB08_R52200: pilin [K02650]
- LAB08_R00450: PAS domain-containing protein [K11383; EC 2.7.13.3]
- algB (LAB08_R00440): sigma-54-dependent response regulator transcription factor AlgB [K11384]
- LAB08_R30260: protein-glutamate O-methyltransferase CheR [K00575; EC 2.1.1.80]
- LAB08_R47090: protein-glutamate O-methyltransferase CheR [K00575; EC 2.1.1.80]
- LAB08_R26300: PAS domain S-box protein [K13924; EC 2.1.1.80, 3.1.1.61]
- LAB08_R47970: PAS domain-containing methyl-accepting chemotaxis protein [K03406]
- LAB08_R48320: methyl-accepting chemotaxis protein [K03406]
- LAB08_R48760: methyl-accepting chemotaxis protein [K03406]
- LAB08_R51140: methyl-accepting chemotaxis protein [K03406]
- LAB08_R51670: PAS domain-containing methyl-accepting chemotaxis protein [K03406]
- LAB08_R01620: methyl-accepting chemotaxis protein [K03406]
- LAB08_R03170: HAMP domain-containing protein [K03406]
- LAB08_R03420: methyl-accepting chemotaxis protein [K03406]
- LAB08_R04080: methyl-accepting chemotaxis protein [K03406]
- LAB08_R04110: methyl-accepting chemotaxis protein [K03406]
- LAB08_R06210: methyl-accepting chemotaxis protein [K03406]
- LAB08_R06680: methyl-accepting chemotaxis protein [K03406]
- LAB08_R07180: methyl-accepting chemotaxis protein [K03406]
- LAB08_R13400: methyl-accepting chemotaxis protein [K03406]
- LAB08_R20420: methyl-accepting chemotaxis protein [K03406]
- LAB08_R21050: methyl-accepting chemotaxis protein [K03406]
- LAB08_R22260: methyl-accepting chemotaxis protein [K03406]
- LAB08_R24750: methyl-accepting chemotaxis protein [K03406]
- LAB08_R34150: methyl-accepting chemotaxis protein [K03406]
- LAB08_R36880: methyl-accepting chemotaxis protein [K03406]
- LAB08_R37890: methyl-accepting chemotaxis protein [K03406]
- LAB08_R41470: methyl-accepting chemotaxis protein [K03406]
- LAB08_R41490: methyl-accepting chemotaxis protein [K03406]
- LAB08_R44990: methyl-accepting chemotaxis protein [K03406]
- LAB08_R47760: methyl-accepting chemotaxis protein [K03406]
- LAB08_R16530: methyl-accepting chemotaxis protein [K03776]
- LAB08_R45740: chemotaxis protein CheW [K03408]
- LAB08_R45750: CheW domain-containing protein [K03408]
- LAB08_R45800: chemotaxis protein CheA [K03407; EC 2.7.13.3]
- LAB08_R45820: chemotaxis protein CheY [K03413]
- LAB08_R30250: chemotaxis protein CheB [K03412; EC 3.1.1.61, 3.5.1.44]
- LAB08_R45790: chemotaxis response regulator protein-glutamate methylesterase [K03412; EC 3.1.1.61, 3.5.1.44]
- LAB08_R08500: chemotaxis protein CheV [K03415]
- LAB08_R43020: chemotaxis protein CheV [K03415]
- LAB08_R47100: chemotaxis protein CheV [K03415]
- LAB08_R56960: type IV pili methyl-accepting chemotaxis transducer N-terminal domain-containing protein [K02660]
- LAB08_R56970: chemotaxis protein CheW [K02659]
- LAB08_R56950: Hpt domain-containing protein [K06596]
- pilG (LAB08_R56990): twitching motility response regulator PilG [K02657]
- pilH (LAB08_R56980): twitching motility response regulator PilH [K02658]
- LAB08_R56940: chemotaxis protein CheW [K06598]
- LAB08_R10390: chemotaxis protein CheR [K13486]
- LAB08_R10370: methyl-accepting chemotaxis protein [K13487]
- LAB08_R10380: purine-binding chemotaxis protein CheW [K13488]
- LAB08_R10400: purine-binding chemotaxis protein CheW [K13489]
- LAB08_R10410: hybrid sensor histidine kinase/response regulator [K13490]
- LAB08_R10420: chemotaxis response regulator protein-glutamate methylesterase [K13491; EC 3.1.1.61]
- LAB08_R10430: PleD family two-component system response regulator [K11444; EC 2.7.7.65]
- LAB08_R30230: response regulator [K13589]
- LAB08_R46070: sigma-54-dependent Fis family transcriptional regulator [K10941]
- LAB08_R46060: PAS domain-containing protein [K10942; EC 2.7.13.3]
- LAB08_R46050: sigma-54-dependent Fis family transcriptional regulator [K10943]
- LAB08_R10190: sensor histidine kinase [K17060; EC 2.7.13.3]
- LAB08_R10180: sigma-54-dependent Fis family transcriptional regulator [K17061]
- LAB08_R10200: amino acid ABC transporter ATP-binding protein [K10004; EC 7.4.2.1]
- LAB08_R10210: ABC transporter permease subunit [K10002]
- LAB08_R10220: amino acid ABC transporter permease [K10003]
- LAB08_R10230: glutamate/aspartate ABC transporter substrate-binding protein [K10001]
- LAB08_R18780: transporter substrate-binding domain-containing protein [K10001]
- LAB08_R18240: asparaginase [K05597; EC 3.5.1.38]
- crp (LAB08_R55150): cAMP-activated global transcriptional regulator CRP [K10914]
- LAB08_R01890: Crp/Fnr family transcriptional regulator [K10914]
- LAB08_R13120: cyclic nucleotide-binding domain-containing protein [K10914]
- LAB08_R07460: HAMP domain-containing histidine kinase [K15011; EC 2.7.13.3]
- LAB08_R07470: response regulator transcription factor [K15012]
- petA (LAB08_R50930): ubiquinol-cytochrome c reductase iron-sulfur subunit [K00411; EC 7.1.1.8]
- LAB08_R50920: cytochrome bc complex cytochrome b subunit [K00412]
- LAB08_R50910: cytochrome c1 [K00413]
- LAB08_R24560: cache domain-containing protein [K08738]
- LAB08_R38770: cytochrome c family protein [K08738]
- LAB08_R21120: c-type cytochrome [K08738]
- ccoN (LAB08_R16470): cytochrome-c oxidase, cbb3-type subunit I [K00404; EC 7.1.1.9]
- ccoN (LAB08_R16510): cytochrome-c oxidase, cbb3-type subunit I [K00404; EC 7.1.1.9]
- ccoN (LAB08_R31390): cytochrome-c oxidase, cbb3-type subunit I [K00404; EC 7.1.1.9]
- ccoO (LAB08_R16460): cytochrome-c oxidase, cbb3-type subunit II [K00405]
- ccoO (LAB08_R16500): cytochrome-c oxidase, cbb3-type subunit II [K00405]
- LAB08_R16450: CcoQ/FixQ family Cbb3-type cytochrome c oxidase assembly chaperone [K00407]
- LAB08_R16490: CcoQ/FixQ family Cbb3-type cytochrome c oxidase assembly chaperone [K00407]
- ccoP (LAB08_R16440): cytochrome-c oxidase, cbb3-type subunit III [K00406]
- ccoP (LAB08_R16480): cytochrome-c oxidase, cbb3-type subunit III [K00406]
- LAB08_R52990: cytochrome ubiquinol oxidase subunit I [K00425; EC 7.1.1.7]
- LAB08_R33060: cytochrome ubiquinol oxidase subunit I [K00425; EC 7.1.1.7]
- cydB (LAB08_R52980): cytochrome d ubiquinol oxidase subunit II [K00426; EC 7.1.1.7]
- cydB (LAB08_R33050): cytochrome d ubiquinol oxidase subunit II [K00426; EC 7.1.1.7]
- LAB08_R04500: TolC family outer membrane protein [K12340]
- LAB08_R16680: polysaccharide biosynthesis/export family protein [K01991]
- LAB08_R17350: polysaccharide biosynthesis/export family protein [K01991]
- LAB08_R19950: polysaccharide biosynthesis/export family protein [K01991]
- LAB08_R13630: low molecular weight phosphotyrosine protein phosphatase [K25307; EC 3.1.3.48]
- LAB08_R17220: low molecular weight phosphotyrosine protein phosphatase [K25307; EC 3.1.3.48]
- LAB08_R17230: polysaccharide biosynthesis tyrosine autokinase [K16692; EC 2.7.10.3]
- wecB (LAB08_R25470): UDP-N-acetylglucosamine 2-epimerase (non-hydrolyzing) [K01791; EC 5.1.3.14]
- LAB08_R47990: sigma-70 family RNA polymerase sigma factor [K23514]
- LAB08_R55910: RNA polymerase sigma factor [K23514]
- LAB08_R55920: FecR family protein [K07165]
- LAB08_R08400: FecR family protein [K07165]
- LAB08_R30900: FecR family protein [K07165]
- LAB08_R41610: FecR family protein [K07165]
- LAB08_R43280: response regulator [K20973; EC 2.7.13.3]
- LAB08_R46690: response regulator [K20974; EC 2.7.13.3]
- LAB08_R32590: PAS domain-containing hybrid sensor histidine kinase/response regulator [K20975; EC 2.7.13.3]
- LAB08_R45960: Hpt domain-containing protein [K20976]
- LAB08_R45970: fused response regulator/phosphatase [K20977]
- LAB08_R45980: STAS domain-containing protein [K20978]
- flgM (LAB08_R47120): flagellar biosynthesis anti-sigma factor FlgM [K02398]
